Glycosylphosphatidylinositol-anchor biosynthesis in Pycnonotus jocosus

Class: Glycolipid biosynthesis. Proteins placed by automatic annotation (unreviewed entries).

Member: phosphatidylinositol N-acetylglucosaminyltransferase (EC 2.4.1.198). Genes: Piga (PYCJOC_R05003, A0A7L2NMG9)
  a 1,2-diacyl-sn-glycero-3-phospho-(1D-myo-inositol) + UDP-N-acetyl-alpha-D-glucosamine = a 6-(N-acetyl-alpha-D-glucosaminyl)-1-(1,2-diacyl-sn-glycero-3-phospho)-1D-myo-inositol + UDP + H(+) [RHEA:14789]
Other members. Genes: Pigc (PYCJOC_R03219, A0A7L2NJ96), Pigu (PYCJOC_R11862, A0A7L2NL82), Pigx (PYCJOC_R00026, A0A7L2NRV3), Pigw (PYCJOC_R02613, A0A7L2NSL9), Pigl (PYCJOC_R01646, A0A7L2NWE5), Pigk (PYCJOC_R07005, A0A7L2NX47), Pigp (PYCJOC_R01362, A0A7L2P0L9), Pigf (PYCJOC_R14448, A0A7L2P1H1), Pign (PYCJOC_R05592, A0A7L2P219), Pigs (PYCJOC_R01688, A0A7L2P2W8), Pigv (PYCJOC_R02031, A0A7L2PEE2), Pigo (PYCJOC_R10965, A0A7L2PER1), Pigh (PYCJOC_R07659, A0A7L2PGC4)
